Organism: Clostridium luticellarii. Proteins placed by automatic annotation (unreviewed entries).

Sub-pathway: D-alanine from L-alanine
Step 1 of 1: alanine racemase (EC 5.1.1.1). Genes: alr (CLLU_06710, A0A2T0BR78)
  L-alanine = D-alanine [RHEA:20249]

Pathway: D-alanine biosynthesis (amino-acid biosynthesis) in Clostridium luticellarii.
